Serine racemase (Uncharacterized protein, CELE_T01H8.2, UniProt Q93968)

Organism: Caenorhabditis elegans

Reactions catalysed:
L-Serine => D-Serine